Menaquinone biosynthesis in Rugamonas rubra

Class: Quinol/quinone metabolism. Proteins placed by automatic annotation (unreviewed entries).

Sub-pathway: menaquinol from 1,4-dihydroxy-2-naphthoate
Step 2 of 2: demethylmenaquinone methyltransferase (EC 2.1.1.163); 2-methoxy-6-polyprenyl-1,4-benzoquinol methylase (EC 2.1.1.201). Genes: ubiE (SAMN02982985_04594, A0A1I4S1Z4)
  a 2-demethylmenaquinol + S-adenosyl-L-methionine = a menaquinol + S-adenosyl-L-homocysteine + H(+) [RHEA:42640]
  a 2-methoxy-6-(all-trans-polyprenyl)benzene-1,4-diol + S-adenosyl-L-methionine = a 5-methoxy-2-methyl-3-(all-trans-polyprenyl)benzene-1,4-diol + S-adenosyl-L-homocysteine + H(+) [RHEA:28286]
